A KEGG organism pathway
Organism: Cellulomonas wangleii (Prokaryotes > Bacteria > Actinomycetota > Cellulomonas)
The steps and any description are KEGG's general ones. This genome's genes are matched to them by orthology.

Interactions and regulation (reference wiring, genes placed by orthology)
* Key: -> activation, -| inhibition, => induced expression, =| repressed expression, --- binding, -+- dissociation, ..> indirect effect, -/- lost interaction, ... state change.
* Orthophosphate is linked to the complex of KG103_03400 [pstB] + pstA + pstC + pstS (relation type not given)
* Lipopolysaccharide is linked to the complex of KG103_11990 [wzt] + KG103_11980 [wzm] (relation type not given)
* Teichoic acid is linked to KG103_04015 [tagH] (relation type not given)
* Alkanesulfonate is linked to the complex of KG103_07020 [ssuB]/KG103_15325 [ssuB]/KG103_15555 [ssuB] + KG103_07010 [ssuC]/KG103_15335 [ssuC]/KG103_15550 [ssuC] + KG103_07015 [ssuA]/KG103_15545 [ssuA] (relation type not given)
* Hemine is linked to the complex of KG103_17885 [hrtA] + KG103_17890 [hrtB] (relation type not given)
* Spermidine/Putrescine is linked to the complex of KG103_07555 [potA] + KG103_07560 [potB] + KG103_07565 [potC] + KG103_07550 [potD] (relation type not given)
* Thiamine is linked to the complex of KG103_01110 [thiQ] + KG103_01105 [thiP] + KG103_01100 [thiB] (relation type not given)
* Molybdate is linked to the complex of KG103_08820 [modC] + KG103_08825 [modB] + modA (relation type not given)
* L-Cystine is linked to the complex of KG103_06175 [tcyC] + KG103_06170 [tcyB] + KG103_06165 [tcyA] (relation type not given)
* L-Glutamate is linked to the complex of KG103_07815 [gluA] + KG103_07800 [gluD] + KG103_07805 [gluC] + KG103_07810 [gluB] (relation type not given)
* Maltose/Maltodextrin is linked to ugpC (relation type not given)
* Betaine/Choline/L-Proline is linked to the complex of KG103_06795 [opuA] + KG103_06785 [opuBD]/KG103_06790 [opuBD] (relation type not given)
* Galactose oligosaccharide/Cyclomaltodextrin/Maltodextrin is linked to the complex of ugpC + KG103_11100 [ganQ] + KG103_11110 [cycB] (relation type not given)
* L-Valine/L-Leucine/L-Isoleucine is linked to the complex of KG103_10025 [livF]/KG103_18400 [livF] + KG103_10020 [livG]/KG103_18405 [livG] + KG103_10015 [livM]/KG103_18390 [livM] + KG103_10010 [livH]/KG103_18395 [livH] + KG103_10030 [livK]/KG103_18385 [livK] (relation type not given)
* Melibiose/Raffinose/Isomaltotriose is linked to the complex of ugpC + KG103_00850 [msmG] group (KG103_00850 [msmG], KG103_05915 [msmG], KG103_05955 [msmG], KG103_15585 [msmG], KG103_17400 [msmG]) + KG103_00845 [msmF] group (KG103_00845 [msmF], KG103_05910 [msmF], KG103_05950 [msmF], KG103_15590 [msmF], KG103_17405 [msmF]) + KG103_00840 [msmE] group (KG103_00840 [msmE], KG103_05905 [msmE], KG103_05945 [msmE], KG103_15595 [msmE], KG103_15600 [msmE]) (relation type not given)
* Mannitol/D-Sorbitol is linked to ugpC (relation type not given)
* D-Methionine is linked to the complex of KG103_16315 [metN] + KG103_16320 [metI] + KG103_16325 [metQ] (relation type not given)
* Urea is linked to the complex of urtE + urtD + urtC + urtB + urtA (relation type not given)
* Sucrose/Maltose/alpha,alpha-Trehalose is linked to the complex of KG103_16415 [aglE] + ugpC + KG103_16405 [aglG] + KG103_16410 [aglF] (relation type not given)
* Aldotetraouronic acid is linked to the complex of KG103_05645 [lplC]/KG103_14215 [lplC]/KG103_15245 [lplC] + KG103_05640 [lplB]/KG103_14220 [lplB]/KG103_15250 [lplB] + KG103_05635 [lplA]/KG103_15240 [lplA] (relation type not given)
* Oligopeptide is linked to the complex of KG103_09030 [oppF]/KG103_09960 [oppF] + KG103_09025 [oppC] + KG103_09020 [oppB] + KG103_09015 [oppA] (relation type not given)
* alpha,alpha-Trehalose/Maltose is linked to the complex of KG103_05060 [thuG] + KG103_05055 [thuF] + KG103_05050 [thuE] (relation type not given)
* Glutathione is linked to KG103_05130 [gsiD] (relation type not given)
* Cellobiose is linked to the complex of ugpC + KG103_12100 [cebG] + KG103_12095 [cebF] + KG103_12090 [cebE] (relation type not given)
* alpha-1,5-L-Arabinobiose/alpha-1,5-L-Arabinotriose/alpha-1,5-L-Arabinotetraose is linked to the complex of ugpC + KG103_16005 [araQ] + KG103_16010 [araP] (relation type not given)
* Chitobiose is linked to the complex of KG103_06650 [dasC] + KG103_06645 [dasB] + KG103_06640 [dasA] + ugpC (relation type not given)
* Manganese is linked to the complex of KG103_00605 [mntA] + KG103_00600 [mntB] + KG103_00610 [mntC] (relation type not given)
* Coelichelin/Fe-enterobactin is linked to the complex of fepB/KG103_13010 [fagD] + KG103_13015 [fepD]/KG103_14035 [fepD] + KG103_13025 [fepC]/KG103_14025 [fepC] + KG103_13020 [fepG]/KG103_14030 [fepG] (relation type not given)
* D-Glucose/D-Mannose is linked to ugpC (relation type not given)
* Adenosine/Inosine/Uridine is linked to the complex of KG103_05310 [bmpA] + KG103_05325 [nupC] + KG103_05315 [nupA] + KG103_05320 [nupB] (relation type not given)
* Zinc cation is linked to the complex of KG103_11150 [znuC] + KG103_11155 [znuB] + KG103_11145 [znuA] (relation type not given)
* D-Xylose is linked to KG103_12655 [xylG]/KG103_12680 [xylG] (relation type not given)
* D-Galactofuranose is linked to the complex of KG103_15495 [ytfQ] + KG103_15490 [ytfR] + KG103_15480 [ytfT]/KG103_15485 [ytfT] (relation type not given)
* Cobalt ion is linked to KG103_03855 [cbiM] (relation type not given)
* Nickel is linked to KG103_03855 [cbiM] (relation type not given)
* Biotin is linked to KG103_08465 [bioM] (relation type not given)

Genes
* KG103_07015: aliphatic sulfonate ABC transporter substrate-binding protein [K15553]
* KG103_15545: ABC transporter substrate-binding protein [K15553]
* KG103_07010: ABC transporter permease [K15554]
* KG103_15335: ABC transporter permease [K15554]
* KG103_15550: ABC transporter permease [K15554]
* KG103_07020: ABC transporter ATP-binding protein [K15555; EC 7.6.2.14]
* KG103_15325: ABC transporter ATP-binding protein [K15555; EC 7.6.2.14]
* KG103_15555: ABC transporter ATP-binding protein [K15555; EC 7.6.2.14]
* modA (KG103_08830): molybdate ABC transporter substrate-binding protein [K02020]
* KG103_08825: ABC transporter permease [K02018]
* KG103_08820: ATP-binding cassette domain-containing protein [K02017; EC 7.3.2.5]
* KG103_01100: thiamine ABC transporter substrate-binding protein [K02064]
* KG103_01105: iron ABC transporter permease [K02063]
* KG103_01110: ABC transporter ATP-binding protein [K02062; EC 7.6.2.15]
* KG103_07550: spermidine/putrescine ABC transporter substrate-binding protein [K11069]
* KG103_07565: ABC transporter permease [K11070]
* KG103_07560: ABC transporter permease [K11071]
* KG103_07555: ABC transporter ATP-binding protein [K11072; EC 7.6.2.11]
* KG103_06785: ABC transporter permease subunit [K05846]
* KG103_06790: ABC transporter permease subunit [K05846]
* KG103_06795: ABC transporter ATP-binding protein [K05847; EC 7.6.2.9]
* ugpC (KG103_03465): sn-glycerol-3-phosphate ABC transporter ATP-binding protein UgpC [K10112; EC 7.5.2.-]
* ugpC (KG103_05065): sn-glycerol-3-phosphate ABC transporter ATP-binding protein UgpC [K10112; EC 7.5.2.-]
* KG103_11110: extracellular solute-binding protein [K15770]
* KG103_11100: sugar ABC transporter permease [K15772]
* KG103_00840: extracellular solute-binding protein [K10117]
* KG103_05905: extracellular solute-binding protein [K10117]
* KG103_05945: extracellular solute-binding protein [K10117]
* KG103_15595: extracellular solute-binding protein [K10117]
* KG103_15600: extracellular solute-binding protein [K10117]
* KG103_00845: sugar ABC transporter permease [K10118]
* KG103_05910: sugar ABC transporter permease [K10118]
* KG103_05950: sugar ABC transporter permease [K10118]
* KG103_15590: sugar ABC transporter permease [K10118]
* KG103_17405: sugar ABC transporter permease [K10118]
* KG103_00850: carbohydrate ABC transporter permease [K10119]
* KG103_05915: carbohydrate ABC transporter permease [K10119]
* KG103_05955: carbohydrate ABC transporter permease [K10119]
* KG103_15585: carbohydrate ABC transporter permease [K10119]
* KG103_17400: carbohydrate ABC transporter permease [K10119]
* KG103_16415: carbohydrate ABC transporter substrate-binding protein [K10232]
* KG103_16410: sugar ABC transporter permease [K10233]
* KG103_16405: carbohydrate ABC transporter permease [K10234]
* KG103_05635: extracellular solute-binding protein [K17318]
* KG103_15240: extracellular solute-binding protein [K17318]
* KG103_05640: sugar ABC transporter permease [K17319]
* KG103_14220: sugar ABC transporter permease [K17319]
* KG103_15250: sugar ABC transporter permease [K17319]
* KG103_05645: carbohydrate ABC transporter permease [K17320]
* KG103_14215: carbohydrate ABC transporter permease [K17320]
* KG103_15245: carbohydrate ABC transporter permease [K17320]
* KG103_05050: extracellular solute-binding protein [K10236]
* KG103_05055: sugar ABC transporter permease [K10237]
* KG103_05060: carbohydrate ABC transporter permease [K10238]
* KG103_12090: carbohydrate ABC transporter substrate-binding protein [K10240]
* KG103_12095: sugar ABC transporter permease [K10241]
* KG103_12100: carbohydrate ABC transporter permease [K10242]
* KG103_06640: extracellular solute-binding protein [K17329]
* KG103_06645: sugar ABC transporter permease [K17330]
* KG103_06650: carbohydrate ABC transporter permease [K17331]
* KG103_16010: sugar ABC transporter permease [K17235]
* KG103_16005: carbohydrate ABC transporter permease [K17236]
* KG103_12675: sugar-binding protein [K10546]
* KG103_12700: sugar-binding protein [K10546]
* KG103_12665: sugar ABC transporter permease [K10547]
* KG103_12690: sugar ABC transporter permease [K10547]
* KG103_12670: ATP-binding cassette domain-containing protein [K10548; EC 7.5.2.-]
* KG103_12695: ATP-binding cassette domain-containing protein [K10548; EC 7.5.2.-]
* KG103_05310: BMP family ABC transporter substrate-binding protein [K07335]
* KG103_05320: ABC transporter permease [K23535]
* KG103_05325: ABC transporter permease [K23536]
* KG103_05315: ABC transporter ATP-binding protein [K23537]
* KG103_15495: ABC transporter substrate-binding protein [K23508]
* KG103_15480: sugar ABC transporter permease YjfF [K23509]
* KG103_15485: ABC transporter permease [K23509]
* KG103_15490: sugar ABC transporter ATP-binding protein [K10820; EC 7.5.2.9]
* KG103_12655: sugar ABC transporter ATP-binding protein [K10545; EC 7.5.2.10]
* KG103_12680: sugar ABC transporter ATP-binding protein [K10545; EC 7.5.2.10]
* pstS (KG103_03385): phosphate ABC transporter substrate-binding protein PstS [K02040]
* pstC (KG103_03390): phosphate ABC transporter permease subunit PstC [K02037]
* pstA (KG103_03395): phosphate ABC transporter permease PstA [K02038]
* KG103_03400: phosphate ABC transporter ATP-binding protein [K02036; EC 7.3.2.1]
* KG103_07810: glutamate ABC transporter substrate-binding protein [K10005]
* KG103_07805: amino acid ABC transporter permease [K10006]
* KG103_07800: amino acid ABC transporter permease [K10007]
* KG103_07815: amino acid ABC transporter ATP-binding protein [K10008; EC 7.4.2.1]
* KG103_06165: amino acid ABC transporter substrate-binding protein [K02424]
* KG103_06170: amino acid ABC transporter permease [K10009]
* KG103_06175: amino acid ABC transporter ATP-binding protein [K10010; EC 7.4.2.1]
* KG103_10030: ABC transporter substrate-binding protein [K01999]
* KG103_18385: ABC transporter substrate-binding protein [K01999]
* KG103_10010: branched-chain amino acid ABC transporter permease [K01997]
* KG103_18395: branched-chain amino acid ABC transporter permease [K01997]
* KG103_10015: branched-chain amino acid ABC transporter permease [K01998]
* KG103_18390: branched-chain amino acid ABC transporter permease [K01998]
* KG103_10020: ABC transporter ATP-binding protein [K01995]
* KG103_18405: ABC transporter ATP-binding protein [K01995]
* KG103_10025: ABC transporter ATP-binding protein [K01996]
* KG103_18400: ABC transporter ATP-binding protein [K01996]
* KG103_16325: MetQ/NlpA family ABC transporter substrate-binding protein [K02073]
* KG103_16320: ABC transporter permease [K02072]
* KG103_16315: ATP-binding cassette domain-containing protein [K02071]
* urtA (KG103_03815): urea ABC transporter substrate-binding protein [K11959]
* urtB (KG103_03820): urea ABC transporter permease subunit UrtB [K11960]
* urtC (KG103_03825): urea ABC transporter permease subunit UrtC [K11961]
* urtD (KG103_03830): urea ABC transporter ATP-binding protein UrtD [K11962]
* urtE (KG103_03835): urea ABC transporter ATP-binding subunit UrtE [K11963]
* KG103_09015: ABC transporter substrate-binding protein [K15580]
* KG103_09020: ABC transporter permease [K15581]
* KG103_09025: ABC transporter permease [K15582]
* KG103_09030: ABC transporter ATP-binding protein [K10823, K15583]
* KG103_09960: ABC transporter ATP-binding protein [K10823, K15583]
* KG103_05130: ABC transporter permease [K13891]
* fepB (KG103_14040): Fe2+-enterobactin ABC transporter substrate-binding protein [K23185]
* KG103_13010: iron-siderophore ABC transporter substrate-binding protein [K25286]
* KG103_13015: iron ABC transporter permease [K23186]
* KG103_14035: iron ABC transporter permease [K23186]
* KG103_13020: iron chelate uptake ABC transporter family permease subunit [K23187]
* KG103_14030: iron chelate uptake ABC transporter family permease subunit [K23187]
* KG103_13025: ABC transporter ATP-binding protein [K23188; EC 7.2.2.17, 7.2.2.-]
* KG103_14025: ABC transporter ATP-binding protein [K23188; EC 7.2.2.17, 7.2.2.-]
* KG103_00610: metal ABC transporter substrate-binding protein [K11601]
* KG103_00600: metal ABC transporter permease [K11602]
* KG103_00605: metal ABC transporter ATP-binding protein [K11603; EC 7.2.2.5]
* KG103_11145: zinc ABC transporter substrate-binding protein [K09815]
* KG103_11155: metal ABC transporter permease [K09816]
* KG103_11150: metal ABC transporter ATP-binding protein [K09817; EC 7.2.2.20]
* KG103_03855: energy-coupling factor ABC transporter permease [K02007]
* KG103_08465: ABC transporter ATP-binding protein [K16784; EC 7.6.2.-]
* KG103_11980: ABC transporter permease [K09690]
* KG103_11990: ABC transporter ATP-binding protein [K09691; EC 7.5.2.14]
* KG103_04015: ABC transporter ATP-binding protein [K09693; EC 7.5.2.4]
* KG103_17890: ABC transporter permease [K09813]
* KG103_17885: ABC transporter ATP-binding protein [K09814; EC 7.6.2.-]
* ftsX (KG103_06385): permease-like cell division protein FtsX [K09811]
* ftsE (KG103_06380): cell division ATP-binding protein FtsE [K09812]
* KG103_10510: ABC transporter ATP-binding protein [K18887]
* KG103_10505: ABC transporter ATP-binding protein [K18888]
* cydC (KG103_11560): thiol reductant ABC exporter subunit CydC [K16012]
* cydD (KG103_11555): thiol reductant ABC exporter subunit CydD [K16013]
* KG103_06725: ABC-F family ATP-binding cassette domain-containing protein [K18230]

This pathway is ABC transporters - Cellulomonas wangleii.
KEGG pathway cwan02010
Class: Environmental Information Processing > Membrane transport
